Heme O biosynthesis in Acuticoccus sediminis

Class: Porphyrin-containing compound metabolism. Proteins placed by automatic annotation (unreviewed entries).

Sub-pathway: heme O from protoheme
Step 1 of 1: heme o synthase (EC 2.5.1.141). Genes: ctaB (DLJ53_00760, A0A8B2NS92)
  heme b + (2E,6E)-farnesyl diphosphate + H2O = Fe(II)-heme o + diphosphate [RHEA:28070]
